# Propanoate metabolism - Aequorivita sublithincola
KEGG pathway asl00640
Organism: Aequorivita sublithincola (Prokaryotes > Bacteria > Bacteroidota > Aequorivita)
Derived from the reference map by orthology, which does not show that the pathway is active here.
Class: Metabolism > Carbohydrate metabolism

Propanoyl-CoA metabolism, propanoyl-CoA => succinyl-CoA (module M00741, partly present)
(1) Propanoyl-CoA => (S)-Methylmalonyl-CoA. ATP + Propanoyl-CoA + HCO3- <=> ADP + Orthophosphate + (S)-Methylmalonyl-CoA (R01859, EC 6.4.1.3). Catalysed by propionyl-CoA carboxylase beta subunit: Aeqsu_0215.
(2) (S)-Methylmalonyl-CoA <=> (R)-Methylmalonyl-CoA. (R)-Methylmalonyl-CoA <=> (S)-Methylmalonyl-CoA (R02765, EC 5.1.99.1). Catalysed by methylmalonyl-CoA/ethylmalonyl-CoA epimerase: Aeqsu_1136.
(3) (R)-Methylmalonyl-CoA <=> Succinyl-CoA (R00833, EC 5.4.99.2). Catalysed by methylmalonyl-CoA mutase: Aeqsu_2509, Aeqsu_2511.

Further reactions
(Z)-But-2-ene-1,2,3-tricarboxylate <=> (2S,3R)-3-Hydroxybutane-1,2,3-tricarboxylate. (2S,3R)-3-Hydroxybutane-1,2,3-tricarboxylate <=> (Z)-But-2-ene-1,2,3-tricarboxylate + H2O (R04425, EC 4.2.1.99). Catalysed by aconitate hydratase A / 2-methylisocitrate dehydratase: Aeqsu_0301, Aeqsu_0757.
Propanoyl-CoA <=> Propionyladenylate. Propionyladenylate + CoA <=> AMP + Propanoyl-CoA (R00926, EC 6.2.1.1). Catalysed by acetyl-CoA synthetase: Aeqsu_3201.
Propionyladenylate <=> Propanoate. ATP + Propanoate <=> Diphosphate + Propionyladenylate (R01354, EC 6.2.1.1). Catalysed by acetyl-CoA synthetase: Aeqsu_3201.
Thiamin diphosphate + 2-Oxobutanoate => 2-(alpha-Hydroxypropyl)thiamine diphosphate. 2-Oxobutanoate + Thiamin diphosphate <=> 2-(alpha-Hydroxypropyl)thiamine diphosphate + CO2 (R10996, EC 1.2.4.4). Catalysed by 2-oxoisovalerate dehydrogenase E1 component: Aeqsu_1792, Aeqsu_2718.
2-(alpha-Hydroxypropyl)thiamine diphosphate + Enzyme N6-(lipoyl)lysine <=> Enzyme N6-(S-propyldihydrolipoyl)lysine + Thiamin diphosphate (R10997, EC 1.2.4.4). Catalysed by 2-oxoisovalerate dehydrogenase E1 component: Aeqsu_1792, Aeqsu_2718.
Enzyme N6-(dihydrolipoyl)lysine => Enzyme N6-(lipoyl)lysine. Enzyme N6-(dihydrolipoyl)lysine + NAD+ <=> Enzyme N6-(lipoyl)lysine + NADH + H+ (R07618, EC 1.8.1.4). Catalysed by dihydrolipoyl dehydrogenase: Aeqsu_2621, Aeqsu_3053.
beta-Alanine <=> 3-Oxopropanoate. beta-Alanine + 2-Oxoglutarate <=> 3-Oxopropanoate + L-Glutamate (R00908, EC 2.6.1.19). Catalysed by 4-aminobutyrate aminotransferase / (S)-3-amino-2-methylpropionate transaminase / 5-aminovalerate transaminase: Aeqsu_2892.
Acetyl-CoA => Malonyl-CoA. ATP + Acetyl-CoA + HCO3- <=> ADP + Orthophosphate + Malonyl-CoA (R00742, EC 6.4.1.2). Catalysed by acetyl-CoA carboxylase, biotin carboxylase subunit: Aeqsu_1127; acetyl-CoA carboxylase carboxyl transferase subunit alpha: Aeqsu_0282; acetyl-CoA carboxylase carboxyl transferase subunit beta: Aeqsu_0529; acetyl-CoA carboxylase biotin carboxyl carrier protein: Aeqsu_1128.
Succinate <=> Succinyl-CoA. ATP + Succinate + CoA <=> ADP + Orthophosphate + Succinyl-CoA (R00405, EC 6.2.1.5). Catalysed by succinyl-CoA synthetase alpha subunit: Aeqsu_2654; succinyl-CoA synthetase beta subunit: Aeqsu_0057.
Methylglyoxal => Hydroxyacetone. Methylglyoxal + NADPH + H+ <=> Hydroxyacetone + NADP+ (R02528, EC 1.1.1.-). Catalysed by NADP-dependent alcohol dehydrogenase: Aeqsu_2693.
